Organism: Pseudoduganella rivuli. Proteins placed by automatic annotation (unreviewed entries).

Sub-pathway: 2-dehydro-3-deoxy-D-gluconate from pectin
Step 1 of 5: pectinesterase (EC 3.1.1.11). Genes: GJ700_15365 (A0A7X2INZ6)
  [(1->4)-alpha-D-galacturonosyl methyl ester](n) + n H2O = [(1->4)-alpha-D-galacturonosyl](n) + n methanol + n H(+) [RHEA:22380]
Step 4 of 5: 5-dehydro-4-deoxy-D-glucuronate isomerase (EC 5.3.1.17). Genes: kduI (GJ700_00910, A0A7X2II66)
  5-dehydro-4-deoxy-D-glucuronate = 3-deoxy-D-glycero-2,5-hexodiulosonate [RHEA:23896]

Pathway: pectin degradation (glycan metabolism) in Pseudoduganella rivuli.
